Organism: Eucalyptus grandis
Source: MapMan bin assignment (PLAZA 5.0)

Genes assigned to this bin (1):
- LOC104419188 (mitochondrial inner membrane protease ATP23)

MapMan bin: Protein modification > targeting peptide maturation > mitochondrion > preprotein processing peptidase (ATP23)
Identifier: 18.11.2.5
Parent bin: Protein modification > targeting peptide maturation > mitochondrion
